# RNA biosynthesis > transcriptional regulation > C2C2 transcription factor superfamily > transcription factor (DOF)

Organism: Oryza sativa ssp. japonica
Source: MapMan bin assignment (PLAZA 5.0)

Genes assigned to this bin (26):
- LOC112938327 (dof zinc finger protein DOF1.6)
- LOC4344326 (cyclic dof factor 2)
- LOC4340769 (dof zinc finger protein 4-like)
- LOC4331765 (cyclic dof factor 1)
- LOC4334219 (dof zinc finger protein 4-like)
- LOC4345900 (dof zinc finger protein MNB1A)
- LOC4337599 (dof zinc finger protein DOF3.6)
- LOC4338919 (uncharacterized LOC4338919)
- LOC9272566 (cyclic dof factor 2)
- LOC4334599 (dof zinc finger protein DOF2.4)
- LOC4330293 (dof zinc finger protein 2-like)
- OsDof17
- LOC4325308 (dof zinc finger protein 5-like)
- LOC4324267 (cyclic dof factor 1)
- LOC4328903 (dof zinc finger protein 3-like)
- LOC4349003 (dof zinc finger protein DOF3.1)
- LOC4324797 (dof zinc finger protein MNB1A)
- LOC4342790 (dof zinc finger protein DOF5.1)
- LOC107278438 (dof zinc finger protein 5-like)
- LOC9267486 (dof zinc finger protein 1-like)
- OsDof30
- LOC4330470 (dof zinc finger protein DOF3.1)
- LOC9268074 (dof zinc finger protein MNB1A)
- LOC4352574 (dof zinc finger protein DOF5.1)
- LOC4330589 (dof zinc finger protein 4-like)
- LOC4348585 (cyclic dof factor 1)

Identifier: 15.5.1.5
Parent bin: RNA biosynthesis > transcriptional regulation > C2C2 transcription factor superfamily
